Organism: Lonicera japonica
Source: MapMan bin assignment (PLAZA 5.0)

Genes assigned to this bin (2):
- Lj2A69G63
- Lj3C947T10

MapMan bin: Protein biosynthesis > ribosome biogenesis > small ribosomal subunit (SSU) > SSU proteome > component RPS4
Identifier: 17.1.3.1.5
Parent bin: Protein biosynthesis > ribosome biogenesis > small ribosomal subunit (SSU) > SSU proteome
